# Photosynthesis > calvin cycle

Organism: Lactuca sativa
Source: MapMan bin assignment (PLAZA 5.0)

Photosynthesis > calvin cycle > ribulose-1,5-bisphosphat carboxylase/oxygenase (RuBisCo) activity (40):
Lsat_1_v5_gn_4_130381 Lsat_1_v5_gn_3_51901 Lsat_1_v5_gn_2_50361 Lsat_1_v5_gn_2_107721 Lsat_1_v5_gn_2_99661 Lsat_1_v5_gn_5_45400 Lsat_1_v5_gn_2_79541 Lsat_1_v5_gn_2_79501 Lsat_1_v5_gn_1_78401 Lsat_1_v5_gn_2_79481 Lsat_1_v5_gn_4_102701 Lsat_1_v5_gn_5_85080 Lsat_1_v5_gn_2_99701 Lsat_1_v5_gn_2_79600 Lsat_1_v5_gn_2_89801 Lsat_1_v5_gn_6_47921 Lsat_1_v5_gn_1_62161 Lsat_1_v5_gn_3_109140 Lsat_1_v5_gn_4_31621 Lsat_1_v5_gn_5_30800 Lsat_1_v5_gn_5_134540 Lsat_1_v5_gn_2_63681 Lsat_1_v5_gn_9_64940 Lsat_1_v5_gn_1_129560 Lsat_1_v5_gn_4_37181
Lsat_1_v5_gn_5_153800 Lsat_1_v5_gn_4_38520 Lsat_1_v5_gn_8_37600 Lsat_1_v5_gn_1_66000 Lsat_1_v5_gn_8_58621 Lsat_1_v5_gn_4_153980 Lsat_1_v5_gn_4_31161 Lsat_1_v5_gn_4_74240 Lsat_1_v5_gn_2_79581 Lsat_1_v5_gn_2_70541 Lsat_1_v5_gn_2_118741 Lsat_1_v5_gn_1_63701 Lsat_1_v5_gn_5_13101 Lsat_1_v5_gn_7_45281 Lsat_1_v5_gn_2_39021

Photosynthesis > calvin cycle > phosphopentose epimerase (2):
Lsat_1_v5_gn_1_14260, Lsat_1_v5_gn_5_21561

Photosynthesis > calvin cycle > phosphoribulokinase (2):
- Lsat_1_v5_gn_6_17740
- Lsat_1_v5_gn_6_73360

Photosynthesis > calvin cycle > NADPH-dependent malate dehydrogenase (1):
Lsat_1_v5_gn_8_17481

Photosynthesis > calvin cycle > phosphoglycerate kinase (1):
Lsat_1_v5_gn_7_69401

Photosynthesis > calvin cycle > glyceraldehyde 3-phosphate dehydrogenase (2):
- Lsat_1_v5_gn_4_64540
- Lsat_1_v5_gn_0_40540

Photosynthesis > calvin cycle > triosephosphate isomerase (1):
- Lsat_1_v5_gn_8_125881

Photosynthesis > calvin cycle > fructose 1,6-bisphosphate aldolase (3):
- Lsat_1_v5_gn_4_15680
- Lsat_1_v5_gn_8_41941
- Lsat_1_v5_gn_2_78480

Photosynthesis > calvin cycle > fructose-1,6-bisphosphatase (2):
- Lsat_1_v5_gn_7_61620
- Lsat_1_v5_gn_8_80661

Photosynthesis > calvin cycle > transketolase (2):
Lsat_1_v5_gn_3_132321, Lsat_1_v5_gn_7_9600

Photosynthesis > calvin cycle > sedoheptulose-1,7-bisphosphatase (1):
Lsat_1_v5_gn_2_122641

Photosynthesis > calvin cycle > ribose 5-phosphate isomerase (1):
- Lsat_1_v5_gn_8_34821

Identifier: 1.2
Parent bin: Photosynthesis
Child terms with annotated genes: Photosynthesis > calvin cycle > ribulose-1,5-bisphosphat carboxylase/oxygenase (RuBisCo) activity (40); Photosynthesis > calvin cycle > phosphopentose epimerase (2); Photosynthesis > calvin cycle > phosphoribulokinase (2); Photosynthesis > calvin cycle > NADPH-dependent malate dehydrogenase (1); Photosynthesis > calvin cycle > phosphoglycerate kinase (1); Photosynthesis > calvin cycle > glyceraldehyde 3-phosphate dehydrogenase (2); Photosynthesis > calvin cycle > triosephosphate isomerase (1); Photosynthesis > calvin cycle > fructose 1,6-bisphosphate aldolase (3); Photosynthesis > calvin cycle > fructose-1,6-bisphosphatase (2); Photosynthesis > calvin cycle > transketolase (2); Photosynthesis > calvin cycle > sedoheptulose-1,7-bisphosphatase (1); Photosynthesis > calvin cycle > ribose 5-phosphate isomerase (1)
